A KEGG organism pathway
Organism: Pendulispora rubella (Prokaryotes > Bacteria > Myxococcota > Pendulispora)
Genes are placed on KEGG's reference pathway by orthology. The organism may not use every step.

[Reactions]
* UDP-N-acetyl-alpha-D-glucosamine => UDP-N-acetyl-3-(1-carboxyvinyl)-D-glucosamine. Phosphoenolpyruvate + UDP-N-acetyl-alpha-D-glucosamine <=> UDP-N-acetyl-3-(1-carboxyvinyl)-D-glucosamine + Orthophosphate (R00660, EC 2.5.1.7). Catalysed by UDP-N-acetylglucosamine 1-carboxyvinyltransferase: murA (LVJ94_04990).
* UDP-N-acetyl-3-(1-carboxyvinyl)-D-glucosamine => UDP-N-acetylmuramate. UDP-N-acetylmuramate + NAD+ <=> UDP-N-acetyl-3-(1-carboxyvinyl)-D-glucosamine + NADH + H+ (R03191, EC 1.3.1.98). Catalysed by UDP-N-acetylmuramate dehydrogenase: LVJ94_14740.
* UDP-N-acetylmuramate => UDP-N-acetylmuramoyl-L-alanine. ATP + UDP-N-acetylmuramate + L-Alanine <=> ADP + Orthophosphate + UDP-N-acetylmuramoyl-L-alanine (R03193, EC 6.3.2.8). Catalysed by UDP-N-acetylmuramate--alanine ligase: murC (LVJ94_39110).
* UDP-N-acetylmuramoyl-L-alanine => UDP-N-acetylmuramoyl-L-alanyl-D-glutamate. ATP + UDP-N-acetylmuramoyl-L-alanine + D-Glutamate <=> ADP + Orthophosphate + UDP-N-acetylmuramoyl-L-alanyl-D-glutamate (R02783, EC 6.3.2.9). Catalysed by UDP-N-acetylmuramoylalanine--D-glutamate ligase: murD (LVJ94_39125).
* UDP-N-acetylmuramoyl-L-alanyl-gamma-D-glutamyl-L-lysine + D-Alanyl-D-alanine => UDPMurNAc(oyl-L-Ala-D-gamma-Glu-L-Lys-D-Ala-D-Ala). ATP + UDP-N-acetylmuramoyl-L-alanyl-gamma-D-glutamyl-L-lysine + D-Alanyl-D-alanine <=> ADP + Orthophosphate + UDPMurNAc(oyl-L-Ala-D-gamma-Glu-L-Lys-D-Ala-D-Ala) (R04573, EC 6.3.2.10). Catalysed by UDP-N-acetylmuramoyl-tripeptide--D-alanyl-D-alanine ligase: LVJ94_39135.
* UDPMurNAc(oyl-L-Ala-D-gamma-Glu-L-Lys-D-Ala-D-Ala) + di-trans,poly-cis-Undecaprenyl phosphate => MurAc(oyl-L-Ala-D-gamma-Glu-L-Lys-D-Ala-D-Ala)-diphospho-undecaprenol. UDPMurNAc(oyl-L-Ala-D-gamma-Glu-L-Lys-D-Ala-D-Ala) + di-trans,poly-cis-Undecaprenyl phosphate <=> UMP + MurAc(oyl-L-Ala-D-gamma-Glu-L-Lys-D-Ala-D-Ala)-diphospho-undecaprenol (R05629, EC 2.7.8.13). Catalysed by phospho-N-acetylmuramoyl-pentapeptide-transferase: mraY (LVJ94_39130).
* MurAc(oyl-L-Ala-D-gamma-Glu-L-Lys-D-Ala-D-Ala)-diphospho-undecaprenol => Undecaprenyl-diphospho-N-acetylmuramoyl-(N-acetylglucosamine)-L-alanyl-gamma-D-glutamyl-L-lysyl-D-alanyl-D-alanine. MurAc(oyl-L-Ala-D-gamma-Glu-L-Lys-D-Ala-D-Ala)-diphospho-undecaprenol + UDP-N-acetyl-alpha-D-glucosamine <=> Undecaprenyl-diphospho-N-acetylmuramoyl-(N-acetylglucosamine)-L-alanyl-gamma-D-glutamyl-L-lysyl-D-alanyl-D-alanine + UDP (R05662, EC 2.4.1.227). Catalysed by UDP-N-acetylglucosamine--N-acetylmuramyl-(pentapeptide) pyrophosphoryl-undecaprenol N-acetylglucosamine transferase: murG (LVJ94_39115).
* UDP-N-acetylmuramoyl-L-alanyl-D-glutamate => UDP-N-acetylmuramoyl-L-alanyl-gamma-D-glutamyl-meso-2,6-diaminopimelate. ATP + UDP-N-acetylmuramoyl-L-alanyl-D-glutamate + meso-2,6-Diaminoheptanedioate <=> ADP + Orthophosphate + UDP-N-acetylmuramoyl-L-alanyl-gamma-D-glutamyl-meso-2,6-diaminopimelate (R02788, EC 6.3.2.13). Catalysed by UDP-N-acetylmuramoyl-L-alanyl-D-glutamate--2,6-diaminopimelate ligase: LVJ94_39140.
* UDP-N-acetylmuramoyl-L-alanyl-gamma-D-glutamyl-meso-2,6-diaminopimelate + D-Alanyl-D-alanine => UDP-N-acetylmuramoyl-L-alanyl-D-glutamyl-6-carboxy-L-lysyl-D-alanyl-D-alanine. ATP + UDP-N-acetylmuramoyl-L-alanyl-gamma-D-glutamyl-meso-2,6-diaminopimelate + D-Alanyl-D-alanine <=> ADP + Orthophosphate + UDP-N-acetylmuramoyl-L-alanyl-D-glutamyl-6-carboxy-L-lysyl-D-alanyl-D-alanine (R04617, EC 6.3.2.10). Catalysed by UDP-N-acetylmuramoyl-tripeptide--D-alanyl-D-alanine ligase: LVJ94_39135.
* UDP-N-acetylmuramoyl-L-alanyl-D-glutamyl-6-carboxy-L-lysyl-D-alanyl-D-alanine + di-trans,poly-cis-Undecaprenyl phosphate => Undecaprenyl-diphospho-N-acetylmuramoyl-L-alanyl-D-glutamyl-meso-2,6-diaminopimeloyl-D-alanyl-D-alanine. UDP-N-acetylmuramoyl-L-alanyl-D-glutamyl-6-carboxy-L-lysyl-D-alanyl-D-alanine + di-trans,poly-cis-Undecaprenyl phosphate <=> UMP + Undecaprenyl-diphospho-N-acetylmuramoyl-L-alanyl-D-glutamyl-meso-2,6-diaminopimeloyl-D-alanyl-D-alanine (R05630, EC 2.7.8.13). Catalysed by phospho-N-acetylmuramoyl-pentapeptide-transferase: mraY.
* Undecaprenyl-diphospho-N-acetylmuramoyl-L-alanyl-D-glutamyl-meso-2,6-diaminopimeloyl-D-alanyl-D-alanine => Undecaprenyl-diphospho-N-acetylmuramoyl-(N-acetylglucosamine)-L-alanyl-D-glutamyl-meso-2,6-diaminopimeloyl-D-alanyl-D-alanine. Undecaprenyl-diphospho-N-acetylmuramoyl-L-alanyl-D-glutamyl-meso-2,6-diaminopimeloyl-D-alanyl-D-alanine + UDP-N-acetyl-alpha-D-glucosamine <=> Undecaprenyl-diphospho-N-acetylmuramoyl-(N-acetylglucosamine)-L-alanyl-D-glutamyl-meso-2,6-diaminopimeloyl-D-alanyl-D-alanine + UDP (R05032, EC 2.4.1.227). Catalysed by UDP-N-acetylglucosamine--N-acetylmuramyl-(pentapeptide) pyrophosphoryl-undecaprenol N-acetylglucosamine transferase: murG.
* UDP-N-acetyl-3-(1-carboxyvinyl)-D-glucosamine => UDP-N-acetylmuramate. UDP-N-acetylmuramate + NADP+ <=> UDP-N-acetyl-3-(1-carboxyvinyl)-D-glucosamine + NADPH + H+ (R03192, EC 1.3.1.98). Catalysed by UDP-N-acetylmuramate dehydrogenase: LVJ94_14740.
* D-Alanine <=> D-Alanyl-D-alanine. ATP + 2 D-Alanine <=> ADP + Orthophosphate + D-Alanyl-D-alanine (R01150, EC 6.3.2.4). Catalysed by D-alanine-D-alanine ligase: LVJ94_22880, LVJ94_24420, LVJ94_42275, LVJ94_44050.
* trans,trans-Farnesyl diphosphate => di-trans,poly-cis-Undecaprenyl diphosphate. trans,trans-Farnesyl diphosphate + 8 Isopentenyl diphosphate <=> di-trans,poly-cis-Undecaprenyl diphosphate + 8 Diphosphate (R06447, EC 2.5.1.31). Catalysed by undecaprenyl diphosphate synthase: uppS (LVJ94_40415).
* di-trans,poly-cis-Undecaprenyl diphosphate => di-trans,poly-cis-Undecaprenyl phosphate. di-trans,poly-cis-Undecaprenyl diphosphate + H2O <=> di-trans,poly-cis-Undecaprenyl phosphate + Orthophosphate (R05627, EC 3.6.1.27). Catalysed by undecaprenyl-diphosphatase: LVJ94_40245.

[Other genes on the map]
* LVJ94_44235: PBP1A family penicillin-binding protein [K05366; EC 2.4.99.28, 3.4.16.4]
* pbpC (LVJ94_18795): (GenBank) penicillin-binding protein 1C [K05367; EC 2.4.99.28]
* ftsW (LVJ94_39120): (GenBank) putative lipid II flippase FtsW [K03588; EC 2.4.99.28]
* rodA (LVJ94_36385): (GenBank) rod shape-determining protein RodA [K05837; EC 2.4.99.28]
* mrdA (LVJ94_36380): (GenBank) penicillin-binding protein 2 [K05515; EC 3.4.16.4]
* LVJ94_39145: transpeptidase family protein [K03587; EC 3.4.16.4]
* LVJ94_31435: hypothetical protein [K08384]
* (sporulation-specific: penicillin-binding protein)
* dacB (LVJ94_27315): (GenBank) D-alanyl-D-alanine carboxypeptidase/D-alanyl-D-alanine-endopeptidase [K07259; EC 3.4.16.4, 3.4.21.-]
* dacB (LVJ94_42610): (GenBank) D-alanyl-D-alanine carboxypeptidase/D-alanyl-D-alanine-endopeptidase [K07259; EC 3.4.16.4, 3.4.21.-]

The pathway described above: Peptidoglycan biosynthesis - Pendulispora rubella
KEGG pathway prue00550
Class: Metabolism > Glycan biosynthesis and metabolism
